MapMan bin: Amino acid metabolism > biosynthesis > aspartate family > aspartate-derived amino acids > isoleucine
Species: Triticum dicoccoides
Database: MapMan bin assignment (PLAZA 5.0)
Identifier: 4.1.2.2.8
Parent bin: Amino acid metabolism > biosynthesis > aspartate family > aspartate-derived amino acids
Child terms with annotated genes: Amino acid metabolism > biosynthesis > aspartate family > aspartate-derived amino acids > isoleucine > threonine reactive imine intermediate deaminase (RidA) (2); Amino acid metabolism > biosynthesis > aspartate family > aspartate-derived amino acids > isoleucine > methionine gamma-lyase (3); Amino acid metabolism > biosynthesis > aspartate family > aspartate-derived amino acids > isoleucine > acetolactate synthase complex (7); Amino acid metabolism > biosynthesis > aspartate family > aspartate-derived amino acids > isoleucine > ketol-acid reductoisomerase (2); Amino acid metabolism > biosynthesis > aspartate family > aspartate-derived amino acids > isoleucine > dihydroxy-acid dehydratase (2); Amino acid metabolism > biosynthesis > aspartate family > aspartate-derived amino acids > isoleucine > valine/leucine/isoleucine aminotransferase (8)

Amino acid metabolism > biosynthesis > aspartate family > aspartate-derived amino acids > isoleucine > threonine reactive imine intermediate deaminase (RidA) (2):
TRIDC2AG029680, TRIDC2BG033480

Amino acid metabolism > biosynthesis > aspartate family > aspartate-derived amino acids > isoleucine > methionine gamma-lyase (3):
- LOC119271774 (methionine gamma-lyase-like)
- LOC119284317 (methionine gamma-lyase-like)
- LOC119336475 (methionine gamma-lyase-like)

Amino acid metabolism > biosynthesis > aspartate family > aspartate-derived amino acids > isoleucine > acetolactate synthase complex (7):
- TRIDC4AG036360
- TRIDC4BG013400
- TRIDC6AG033810
- TRIDC6BG050120
- TRIDC6BG040330
- TRIDC6AG043980
- TRIDC6BG051840

Amino acid metabolism > biosynthesis > aspartate family > aspartate-derived amino acids > isoleucine > ketol-acid reductoisomerase (2):
LOC119293025 LOC119349654

Amino acid metabolism > biosynthesis > aspartate family > aspartate-derived amino acids > isoleucine > dihydroxy-acid dehydratase (2):
- TRIDC7AG037140
- TRIDC7BG029240

Amino acid metabolism > biosynthesis > aspartate family > aspartate-derived amino acids > isoleucine > valine/leucine/isoleucine aminotransferase (8):
TRIDC2BG061950, LOC119304243, TRIDC1BG036900, LOC119285012, TRIDC4BG041580, LOC119274910, LOC119356096, LOC119292152
